A KEGG organism pathway
Organism: Iocasia frigidifontis (Prokaryotes > Bacteria > Clostridia > Iocasia)
Projected from a reference pathway through KEGG orthologs, so not all of it need apply to this organism.

Reactions:
* Acetyl-CoA <=> Acetoacetyl-CoA. 2 Acetyl-CoA <=> CoA + Acetoacetyl-CoA (R00238, EC 2.3.1.9). Catalysed by acetyl-CoA C-acetyltransferase: GM661_04905, GM661_14640.
* Acetoacetyl-CoA <=> Acetoacetate. Acetoacetyl-CoA + Acetate <=> Acetoacetate + Acetyl-CoA (R01359, EC 2.8.3.8). Catalysed by acetate CoA/acetoacetate CoA-transferase alpha subunit: GM661_14645; acetate CoA/acetoacetate CoA-transferase beta subunit: GM661_14635.
* Acetone <=> Propan-2-ol. Acetone + NADPH + H+ <=> Propan-2-ol + NADP+ (R01550, EC 1.1.1.80). Catalysed by isopropanol dehydrogenase (NADP+): GM661_06035.
* Pyruvate => (S)-2-Acetolactate. (S)-2-Acetolactate + CO2 <=> 2 Pyruvate (R00226, EC 2.2.1.6). Catalysed by acetolactate synthase I/II/III large subunit: ilvB (GM661_01195), ilvB (GM661_16260); acetolactate synthase I/III small subunit: ilvN (GM661_16255).
* Pyruvate => Acetyl-CoA. 2 Reduced ferredoxin + Acetyl-CoA + CO2 + 2 H+ <=> 2 Oxidized ferredoxin + Pyruvate + CoA (R01196, EC 1.2.7.1, 1.2.7.11). Catalysed by 2-oxoglutarate/2-oxoacid ferredoxin oxidoreductase subunit alpha: GM661_00750, vorB (GM661_11215); 2-oxoglutarate/2-oxoacid ferredoxin oxidoreductase subunit beta: GM661_00755, GM661_11210; pyruvate-ferredoxin/flavodoxin oxidoreductase: nifJ (GM661_00800), nifJ (GM661_12530).
* Butanal => Butanoyl-CoA. Butanal + CoA + NAD+ <=> Butanoyl-CoA + NADH + H+ (R01172, EC 1.2.1.10). Catalysed by acetaldehyde dehydrogenase / alcohol dehydrogenase: adhE (GM661_09375), adhE (GM661_14420).
* Butanoyl-CoA => Crotonoyl-CoA. Butanoyl-CoA + FAD <=> FADH2 + Crotonoyl-CoA (R01175, EC 1.3.8.1). Catalysed by butyryl-CoA dehydrogenase: GM661_04880.
* Butanoyl-CoA <=> Butanoic acid. Butanoyl-CoA + Acetate <=> Butanoic acid + Acetyl-CoA (R01179, EC 2.8.3.8). Catalysed by acetate CoA/acetoacetate CoA-transferase alpha subunit: GM661_14645; acetate CoA/acetoacetate CoA-transferase beta subunit: GM661_14635.
* Crotonoyl-CoA <=> (S)-3-Hydroxybutanoyl-CoA. (S)-3-Hydroxybutanoyl-CoA <=> Crotonoyl-CoA + H2O (R03026, EC 4.2.1.150). Catalysed by short-chain-enoyl-CoA hydratase: GM661_04900.
* (S)-3-Hydroxybutanoyl-CoA <=> Acetoacetyl-CoA. (S)-3-Hydroxybutanoyl-CoA + NADP+ <=> Acetoacetyl-CoA + NADPH + H+ (R01976, EC 1.1.1.157). Catalysed by 3-hydroxybutyryl-CoA dehydrogenase: GM661_04895.
* Glutaconyl-1-CoA => Crotonoyl-CoA. Glutaconyl-1-CoA <=> Crotonoyl-CoA + CO2 (R03028, EC 1.3.8.6, 7.2.4.5). Catalysed by carboxybiotin decarboxylase: GM661_13940; glutaconyl-CoA/methylmalonyl-CoA decarboxylase subunit gamma: GM661_13945.
* 4-Hydroxybutanoic acid <=> 4-Hydroxybutyryl-CoA. 4-Hydroxybutanoic acid + Acetyl-CoA <=> 4-Hydroxybutyryl-CoA + Acetate (R05336, EC 2.8.3.-). Catalysed by 4-hydroxybutyrate CoA-transferase: GM661_04910.

Compounds on the reference map, across all species:
Pyruvate; Acetyl-CoA; L-Glutamate; 2-Oxoglutarate; Succinate; Succinyl-CoA; Fumarate; Methanol; Butanoyl-CoA; Acetoacetate; Acetone; Succinate semialdehyde; Butanoic acid; Acetoacetyl-CoA; 4-Aminobutanoate; (S)-3-Hydroxy-3-methylglutaryl-CoA; (R)-Malate; Diacetyl; (R)-Acetoin; Crotonoyl-CoA; 4-Hydroxybutanoic acid; (R)-3-Hydroxybutanoate; (S)-3-Hydroxybutanoyl-CoA; Maleic acid; Butanal; (S)-Acetoin; Propan-2-ol; Vinylacetyl-CoA; Glutaconyl-1-CoA; Butanoylphosphate; 2-Hydroxyglutarate; (R,R)-Butane-2,3-diol; (S,S)-Butane-2,3-diol; 2-Hydroxyglutaryl-CoA; (R)-3-Hydroxybutanoyl-CoA; (R)-3-((R)-3-Hydroxybutanoyloxy)butanoate; (S)-2-Acetolactate; 1-Butanol; Poly-beta-hydroxybutyrate; 3-Butynoate; 3-Butyn-1-al; 3-Butyn-1-ol; 4-Hydroxybutyryl-CoA; Methyl acetate; meso-2,3-Butanediol; Propane; Butane

Name of this pathway: Butanoate metabolism - Iocasia frigidifontis
KEGG pathway ifn00650
Class: Metabolism > Carbohydrate metabolism

Related pathways:
* Glycolysis / Gluconeogenesis; Citrate cycle (TCA cycle); Alanine, aspartate and glutamate metabolism; Arginine and proline metabolism; Pyruvate metabolism
